Organism: Aegilops tauschii
Source: MapMan bin assignment (PLAZA 5.0)

Component ALY (2):
AET3Gv20233700, AET5Gv20018400

Component LIN52-like (1):
AET0Gv20036100

Component TCX5/6 (2):
AET3Gv20701900, AET7Gv20845400

E2F-DP dimer (7):
AET1Gv20359900, AET2Gv20052300, AET2Gv20673700, AET3Gv20645000, AET4Gv20661000, AET5Gv20342800, AET6Gv20544100

MapMan bin: Cell cycle organisation > cell cycle control > regulation > MuvB/DREAM regulatory complexes
Identifier: 13.1.2.1
Parent bin: Cell cycle organisation > cell cycle control > regulation
Child terms with annotated genes: Cell cycle organisation > cell cycle control > regulation > MuvB/DREAM regulatory complexes > component ALY (2); Cell cycle organisation > cell cycle control > regulation > MuvB/DREAM regulatory complexes > component LIN52-like (1); Cell cycle organisation > cell cycle control > regulation > MuvB/DREAM regulatory complexes > component TCX5/6 (2); Cell cycle organisation > cell cycle control > regulation > MuvB/DREAM regulatory complexes > E2F-DP dimer (7)
